Aromatic Compounds Degradation, Toluene Pathway in Marinospirillum minutulum DSM 6287
Subsystem of EMBL GEMs Marinospirillum minutulum DSM 6287, a genome-scale metabolic model of Marinospirillum minutulum DSM 6287. It holds 17 reactions and 6 genes.
The model file names no subsystems; reactions are grouped by the subsystem or pathway that their identifiers have in BiGG, VMH, KEGG or MetaCyc, so a group may be only a fragment of its pathway.

1. Catechol 2 3 dioxygenase (CAT23DOX), EC 1.13.11.2
   O2 + Catechol => 2-Hydroxymuconate semialdehyde  (cytosol)
   Genes: WP_027848915.1

2. 2 Hydroxymuconate semialdehyde (HMSD), EC 1.2.1.85
   H2O + NAD+ + 2-Hydroxymuconate semialdehyde => 3 H+ + NADH + 2-Hydroxymuconate  (cytosol)
   Genes: WP_027848914.1

3. 4 oxalocrotonate tautomerase (4OT), EC 5.3.2.6
   2-Hydroxymuconate <=> 4-oxalocrotonate  (cytosol)
   Genes: WP_027848908.1

4. 4 oxalocrotonate decarboxylase (4OD)
   H+ + 4-oxalocrotonate => CO2 + 2-Oxopent-4-enoate  (cytosol)

5. 2 hydroxymuconic semi aldehyde (HMSH), EC 3.7.1.9
   H2O + 2-Hydroxymuconate semialdehyde => Formate + 2 H+ + 2-Oxopent-4-enoate  (cytosol)
   Genes: WP_027848763.1

6. Toluene monooxygenase  pWW0 (PXMO), EC 1.14.13.-
   H+ + NADH + O2 + P-methyltoluene => H2O + NAD+ + 4-methylbenzyl alcohol  (cytosol)

7. Benzyl alcohol dehydrogenase (4MBZALDH), EC 1.1.1.90
   NAD+ + 4-methylbenzyl alcohol => H+ + NADH + P-methylbenzaldehyde  (cytosol)

8. Benzaldehyde dehydrogenase (4MBZDH), EC 1.2.1.28, 1.2.1.3, 1.2.1.7
   H2O + NAD+ + P-methylbenzaldehyde => 2 H+ + NADH + P-toluate  (cytosol)

9. Benzoate 1 2 dioxygenase (PTOLDOX), EC 1.14.12.-
   H+ + NADH + O2 + P-toluate => NAD+ + Cis-1,2-Dihydroxy-4-methylcyclohexa-3,5-diene-1-carboxylate  (cytosol)

10. 1 2 dihydrodihydroxybenzoate dehydrogenase (DH4MCHCDH), EC 1.3.1.67
   NAD+ + Cis-1,2-Dihydroxy-4-methylcyclohexa-3,5-diene-1-carboxylate => CO2 + NADH + 4-Methylcatechol  (cytosol)

11. Catechol 2 3 dioxygenase (4MCAT23DOX), EC 1.13.11.2
   O2 + 4-Methylcatechol => H+ + 2-Hydroxy-5-methyl-cis,cis-muconic semialdehyde  (cytosol)
   Genes: WP_027848915.1

12. 2 Hydroxymuconate semialdehyde (HMSD2), EC 1.2.1.85
   H2O + NAD+ + 2-Hydroxy-5-methyl-cis,cis-muconic semialdehyde => 2 H+ + NADH + 2-Hydroxy-5-methyl-cis,cis-muconate  (cytosol)
   Genes: WP_027848914.1

13. 4 oxalocrotonate tautomerase  pXylene (4OT2), EC 5.3.2.6
   2-Hydroxy-5-methyl-cis,cis-muconate <=> 2-oxo-5-methyl-cis-muconate  (cytosol)
   Genes: WP_027848908.1

14. 4 oxalocrotonate decarboxylase p xylene (4OD2), EC 4.1.1.77
   H+ + 2-oxo-5-methyl-cis-muconate => CO2 + 2-Hydroxy-cis-hex-2,4-dienoate  (cytosol)

15. 2 oxopent 4 enoate hydratase p xylene (OP4ENH2), EC 4.2.1.132
   H2O + 2-Hydroxy-cis-hex-2,4-dienoate => 4-Hydroxy-2-oxohexanoic acid  (cytosol)
   Genes: WP_027848769.1

16. 4-hydroxy-2-oxopentanoate aldolase(p-xylene) (HOPNTAL2), EC 4.1.3.43
   4-Hydroxy-2-oxohexanoic acid => Propanal + Pyruvate  (cytosol)
   Genes: WP_027848771.1

17. 2 hydroxymuconic semi aldehyde  p xylene (HMSH2), EC 3.7.1.9
   H2O + 2-Hydroxy-5-methyl-cis,cis-muconic semialdehyde => Formate + H+ + 2-Hydroxy-cis-hex-2,4-dienoate  (cytosol)
   Genes: WP_027848763.1

Genes: WP_027848915.1, WP_027848908.1, WP_027848914.1, WP_027848763.1, WP_027848771.1, WP_027848769.1